# Vesicle trafficking > exocytic trafficking

Organism: Beta vulgaris
Source: MapMan bin assignment (PLAZA 5.0)

Vesicle trafficking > exocytic trafficking > Exocyst complex (22):
EL10Ac1g00696, EL10Ac1g01536, EL10Ac2g03141, EL10Ac3g05635, EL10Ac3g07278, EL10Ac4g08648, EL10Ac4g08713, EL10Ac5g11135, EL10Ac5g11704, EL10Ac5g12970, EL10Ac6g13119, EL10Ac6g13558, EL10Ac6g13560, EL10Ac7g15924, EL10Ac7g15944, EL10Ac7g16439, EL10Ac7g16803, EL10Ac7g17536, EL10Ac7g18186, EL10Ac7g18231, EL10Ac8g19742, EL10As4g23386

Vesicle trafficking > exocytic trafficking > exocytosis regulation (9):
EL10Ac5g11308, EL10Ac5g11428, EL10Ac6g13594, EL10Ac9g20675, EL10Ac5g11977, EL10Ac5g10779, EL10As8g23870, EL10Ac8g20636, EL10Ac5g11429

Vesicle trafficking > exocytic trafficking > secretory vesicle trafficking (5):
EL10Ac4g09344, EL10Ac4g09504, EL10Ac7g16807, EL10Ac8g19298, EL10Ac8g19425

Identifier: 22.5
Parent bin: Vesicle trafficking
Child terms with annotated genes: Vesicle trafficking > exocytic trafficking > Exocyst complex (22); Vesicle trafficking > exocytic trafficking > exocytosis regulation (9); Vesicle trafficking > exocytic trafficking > secretory vesicle trafficking (5)
